Pathway: Spliceosome - Asterias amurensis (Northern Pacific seastar)
KEGG pathway aamu03040
Organism: Asterias amurensis (Northern Pacific seastar) (Eukaryotes > Animals > other Deuterostomes > Echinoderms)
Genes are placed on KEGG's reference pathway by orthology. The organism may not use every step.
Only part of this genome's gene assignments is listed here.
Class: Genetic Information Processing > Transcription

Genes
  139936960: heat shock cognate 71 kDa protein [K03283]
  139945231: SNW domain-containing protein 1 [K06063]
  139952236: peptidyl-prolyl isomerase E (cyclophilin E) [K09564; EC 5.2.1.8]
  139950422: peptidyl-prolyl isomerase H (cyclophilin H) [K09567; EC 5.2.1.8]
  139938333: pre-mRNA-processing factor 19 [K10599; EC 2.3.2.27]
  139934630: small nuclear ribonucleoprotein B and B' [K11086]
  139935337: small nuclear ribonucleoprotein D1 [K11087]
  139938590: small nuclear ribonucleoprotein D3 [K11088]
  139953918: U1 small nuclear ribonucleoprotein A [K11091]
  139946608: U2 small nuclear ribonucleoprotein A' [K11092]
  139946978: U1 small nuclear ribonucleoprotein 70kDa [K11093]
  139943283: U1 small nuclear ribonucleoprotein C [K11095]
  139941024: small nuclear ribonucleoprotein D2 [K11096]
  139939316: small nuclear ribonucleoprotein E [K11097]
  139953171: small nuclear ribonucleoprotein F [K11098]
  139947319: U4/U6.U5 tri-snRNP-associated protein 1 [K11984]
  139948041: U6 snRNA-associated Sm-like protein LSm2 [K12621]
  139954245: U6 snRNA-associated Sm-like protein LSm3 [K12622]
  139946601: U6 snRNA-associated Sm-like protein LSm4 [K12623]
  139939704: U6 snRNA-associated Sm-like protein LSm5 [K12624]
  139941410: U6 snRNA-associated Sm-like protein LSm6 [K12625]
  139937729: U6 snRNA-associated Sm-like protein LSm7 [K12626]
  139933963: U6 snRNA-associated Sm-like protein LSm8 [K12627]
  139947899: U4/U6 small nuclear ribonucleoprotein PRP4 [K12662]
  139954181: peptidyl-prolyl cis-trans isomerase-like 1 [K12733; EC 5.2.1.8]
  139952851: ATP-dependent RNA helicase DDX46/PRP5 [K12811; EC 5.6.2.7]
  139947979: ATP-dependent RNA helicase UAP56/SUB2 [K12812; EC 5.6.2.7]
  139948057: pre-mRNA-splicing factor ATP-dependent RNA helicase DHX16 [K12813; EC 5.6.2.6]
  139935165: pre-mRNA-splicing factor ATP-dependent RNA helicase DHX38/PRP16 [K12815; EC 5.6.2.6]
  139946895: pre-mRNA-processing factor 17 [K12816]
  139954249: pre-mRNA-splicing factor 18 [K12817]
  139948665: uncharacterized protein [K12818; EC 5.6.2.6]
  139940313: pre-mRNA-processing factor SLU7 [K12819]
  139941242: pre-mRNA-splicing factor ATP-dependent RNA helicase DHX15/PRP43 [K12820; EC 5.6.2.6]
  139948588: pre-mRNA-processing factor 40 [K12821]
  139945429: RNA-binding protein 25 [K12822]
  139940498: transcription elongation regulator 1 [K12824]
  139943111: splicing factor 3A subunit 1 [K12825]
  139943105: splicing factor 3A subunit 2 [K12826]
  139946933: splicing factor 3A subunit 3 [K12827]
  139948645: splicing factor 3B subunit 1 [K12828]
  139946798: splicing factor 3B subunit 2 [K12829]
  139934566: splicing factor 3B subunit 3 [K12830]
  139950694: splicing factor 3B subunit 4 [K12831]
  139949456: pre-mRNA branch site protein p14 [K12833]
  139943997: PHD finger-like domain-containing protein 5A [K12834]
  139948790: ATP-dependent RNA helicase DDX42 [K12835; EC 5.6.2.7]
  139951695: splicing factor U2AF 35 kDa subunit [K12836]
  139943727: splicing factor U2AF 65 kDa subunit [K12837]
  139941119: poly(U)-binding-splicing factor PUF60 [K12838]
  139950166: survival of motor neuron-related-splicing factor 30 [K12839]
  139954595: splicing factor 45 [K12840]
  139945913: calcium homeostasis endoplasmic reticulum protein [K12841]
  139944844: U2-associated protein SR140 [K12842]
  139936920: U4/U6 small nuclear ribonucleoprotein PRP3 [K12843]
  139944373: U4/U6 small nuclear ribonucleoprotein PRP31 [K12844]
  139944001: U4/U6 small nuclear ribonucleoprotein SNU13 [K12845]
  139953146: U4/U6.U5 tri-snRNP-associated protein 2 [K12847]
  139936583: U4/U6.U5 tri-snRNP component SNU23 [K12848]
  139946394: pre-mRNA-splicing factor 38A [K12849]
  139948218: pre-mRNA-splicing factor 38B [K12850]
  139948896: 116 kDa U5 small nuclear ribonucleoprotein component [K12852]
  139940301: pre-mRNA-splicing helicase BRR2 [K12854; EC 5.6.2.6]
  139949892: pre-mRNA-processing factor 6 [K12855]
  139938147: pre-mRNA-processing factor 8 [K12856]
  139949631: Prp8 binding protein [K12857]
  139948666: ATP-dependent RNA helicase DDX23/PRP28 [K12858; EC 5.6.2.7]
  139953916: U5 snRNP protein, DIM1 family [K12859]
  139946950: pre-mRNA-splicing factor CDC5/CEF1 [K12860]
  139950497: pre-mRNA-splicing factor SPF27 [K12861]
  139936228: pleiotropic regulator 1 [K12862]
  139944976: protein CWC15 [K12863]
  139934474: beta-catenin-like protein 1 [K12864]
  139954160: polyglutamine-binding protein 1 [K12865]
  139944504: WW domain-binding protein 11 [K12866]
  139948520: pre-mRNA-splicing factor SYF1 [K12867]
  139946951: pre-mRNA-splicing factor SYF2 [K12868]
  139938546: crooked neck [K12869]
  139953904: pre-mRNA-splicing factor ISY1 [K12870]
  139937398: coiled-coil domain-containing protein 12 [K12871]
  139952955: pre-mRNA-splicing factor RBM22/SLT11 [K12872]
  139943704: bud site selection protein 31 [K12873]
  139936145: intron-binding protein aquarius [K12874]
  139941797: RNA-binding protein 8A [K12876]
  139947542: protein mago nashi [K12877]
  139952351: THO complex subunit 1 [K12878]
  139936209: THO complex subunit 2 [K12879]
  139940768: THO complex subunit 3 [K12880]
  139944369: THO complex subunit 4 [K12881]
  139941630: nuclear cap-binding protein subunit 1 [K12882]
  139945024: nuclear cap-binding protein subunit 2 [K12883]
  139941477: heterogeneous nuclear ribonucleoprotein K [K12886]
  139938953: serine/arginine-rich splicing factor 1 [K12890]
  139944103: serine/arginine-rich splicing factor 2/8 [K12891]
  139937166: serine/arginine-rich splicing factor 4/5/6 [K12893]
  139953687: uncharacterized protein isoform X1 [K12896]
  139953702: uncharacterized protein isoform X1 [K12896]
  139948652: transformer-2 protein [K12897]
  139947349: ATP-dependent RNA helicase [K13025; EC 5.6.2.7]
  139949626: splicing factor 1 [K13095]
  139954317: G patch domain and KOW motifs-containing protein [K13101]
  139951667: pre-mRNA-splicing factor CWC26 [K13106]
  139945574: RNA-binding motif protein, X-linked 2 [K13107]
  139947509: smad nuclear-interacting protein 1 [K13108]
  139939014: THO complex subunit 5 [K13174]
  139939019: THO complex subunit 6 [K13175]
  139954553: THO complex subunit 7 [K13176]
  139942388: U2 spliceosomal RNA [K14277]
  139942393: U2 spliceosomal RNA [K14277]
  139942395: U2 spliceosomal RNA [K14277]
  139942402: U2 spliceosomal RNA [K14277]
  139942405: U2 spliceosomal RNA [K14277]
  139940180: U5 spliceosomal RNA [K14279]
  139940181: U5 spliceosomal RNA [K14279]
  139940192: U5 spliceosomal RNA [K14279]
  139940198: U5 spliceosomal RNA [K14279]
  139940200: U5 spliceosomal RNA [K14279]
  139940202: U5 spliceosomal RNA [K14279]
  139940203: U5 spliceosomal RNA [K14279]
  139939734: pre-mRNA-splicing factor CWC25 [K28450]
  139948336: splicing factor YJU2 [K28527]
